AGORA2 Bacteroides xylanisolvens ERR2221139: Pyruvate metabolism
Organism: Bacteroides xylanisolvens ERR2221139
14 reactions and 15 genes.

- D-Glyceraldehyde + H+ + NADH <=> Glycerol + NAD+ in the cytosol. alcohol dehydrogenase (glycerol) (EC 1.1.1.1), encoded by ERR2221139.contigs.RAST.CDS.1286.
- butanol + NAD+ <=> Butanal + H+ + NADH in the cytosol. alcohol dehydrogenase (butanol) (EC 1.1.1.-), encoded by unknown gene and ERR2221139.contigs.RAST.CDS.2567.
- 2 Ferricytochrome c + D-lactate => 2 Ferrocytochrome C + 2 H+ + Pyruvate in the cytosol. D-Lactate dehydrogenase irreversible (EC 1.1.2.4, 1.1.2.5), encoded by ERR2221139.contigs.RAST.CDS.1336.
- D-lactate + NAD+ <=> H+ + NADH + Pyruvate in the cytosol. D-Lactate Dehydrogenase (EC 1.1.1.28), encoded by ERR2221139.contigs.RAST.CDS.1336.
- CoA + Pyruvate => Acetyl-CoA + Formate in the cytosol. pyruvate formate lyase (EC 2.3.1.54), encoded by ERR2221139.contigs.RAST.CDS.1466 or (ERR2221139.contigs.RAST.CDS.1465 or ERR2221139.contigs.RAST.CDS.2178).
- Acetyl-CoA + Carboxybiotin-carboxyl-carrier protein => Holocarboxylase (biotin covalent bound to Lys residue of apoC) + Malonyl-CoA in the cytosol. Acetyl-CoA:carbon-dioxide ligase (ADP-forming) (EC 6.4.1.2), encoded by (ERR2221139.contigs.RAST.CDS.145 or ERR2221139.contigs.RAST.CDS.2647) and (ERR2221139.contigs.RAST.CDS.2647 or ERR2221139.contigs.RAST.CDS.145).
- Acetyl-CoA + CO2 + Reduced ferredoxin <=> CoA + Oxidized ferredoxin + H+ + Pyruvate in the cytosol. Pyruvate-flavodoxin oxidoreductase (EC 1.2.7.-) (EC 1.2.7.1), encoded by ERR2221139.contigs.RAST.CDS.3745.
- H2O + Pyruvate + Ubiquinone-8 => Acetate + CO2 + Ubiquinol-8 in the cytosol. pyruvate oxidase (EC 1.2.2.2), encoded by ERR2221139.contigs.RAST.CDS.3692.
- Acetate + ATP <=> Acetyl phosphate + ADP in the cytosol. acetate kinase (EC 2.7.2.1), encoded by ERR2221139.contigs.RAST.CDS.578.
- Acetyl-CoA + phosphate <=> Acetyl phosphate + CoA in the cytosol. phosphotransacetylase (EC 2.3.1.8), encoded by ERR2221139.contigs.RAST.CDS.577.
- D-lactate + Ubiquinone-8 => Pyruvate + Ubiquinol-8 in the cytosol. D-lactate dehydrogenase (EC 1.1.2.4), encoded by ERR2221139.contigs.RAST.CDS.1336.
- L-malate + NADP+ => CO2 + NADPH + Pyruvate in the cytosol. Malic Enzyme (NADP) (EC 1.1.1.40), encoded by ERR2221139.contigs.RAST.CDS.4072.
- Dihydroxyacetone phosphate => methylglyoxal + phosphate in the cytosol. Methylglyoxal Synthase (EC 4.2.3.3), encoded by ERR2221139.contigs.RAST.CDS.1985.
- Reduced glutathione + methylglyoxal => (R)-S-lactoylglutathionate(1-) in the cytosol. Lactoylglutathione Lyase (EC 4.4.1.5), encoded by ERR2221139.contigs.RAST.CDS.1341.